Organism: Pseudolactococcus laudensis. Proteins placed by automatic annotation (unreviewed entries).

Member: phosphatidylglycerol--prolipoprotein diacylglyceryl transferase (EC 2.5.1.145). Genes: lgt (HZR21_09755, A0A7V8SKF6)
  L-cysteinyl-[prolipoprotein] + a 1,2-diacyl-sn-glycero-3-phospho-(1'-sn-glycerol) = an S-1,2-diacyl-sn-glyceryl-L-cysteinyl-[prolipoprotein] + sn-glycerol 1-phosphate + H(+) [RHEA:56712]

Pathway: lipoprotein biosynthesis (diacylglyceryl transfer) (protein modification) in Pseudolactococcus laudensis.
